Glycolysis in Staphylococcus aureus sub aureus N315

Genome GCF_000009645.1 (Bacilli); 12 of 18 orthologous groups present.

- Pgi, Glucose-6-phosphate isomerase (COG0166; EC 5.3.1.9): SA_RS04680 (WP_000148852.1, 443 aa)
  alpha-D-glucose 6-phosphate = beta-D-fructose 6-phosphate
- PfkA, 6-phosphofructokinase, ATP- or PPi-dependent (COG0205; EC 2.7.1.11;EC 2.7.1.90): SA_RS08565 (WP_000717561.1, 322 aa)
  beta-D-fructose 6-phosphate + ATP = beta-D-fructose 1,6-bisphosphate + ADP + H(+); beta-D-fructose 6-phosphate + diphosphate = beta-D-fructose 1,6-bisphosphate + phosphate + H(+)
- RbsK, 6-phosphofructokinase, ribokinase family (COG0524; EC 2.7.1.11): SA_RS01520 (WP_000182746.1, 304 aa), SA_RS10595 (WP_001253312.1, 319 aa)
  beta-D-fructose 6-phosphate + ATP = beta-D-fructose 1,6-bisphosphate + ADP + H(+)
- Fba, Fructose bisphosphate aldolase, class II (COG0191; EC 4.1.2.13): SA_RS11075 (WP_001131841.1, 286 aa)
  beta-D-fructose 1,6-bisphosphate = D-glyceraldehyde 3-phosphate + dihydroxyacetone phosphate
- Fba1, Fructose bisphosphate aldolase, class I (COG3588; EC 4.1.2.13): SA_RS13730 (WP_001031409.1, 296 aa)
  beta-D-fructose 1,6-bisphosphate = D-glyceraldehyde 3-phosphate + dihydroxyacetone phosphate
- TpiA, Triosephosphate isomerase (COG0149; EC 5.3.1.1): SA_RS04150 (WP_001260089.1, 253 aa)
  D-glyceraldehyde 3-phosphate = dihydroxyacetone phosphate
- GapA, Glyceraldehyde-3-phosphate dehydrogenase (COG0057; EC 1.2.1.12): SA_RS04140 (WP_000279414.1, 336 aa), SA_RS08505 (WP_000106141.1, 341 aa)
  D-glyceraldehyde 3-phosphate + phosphate + NAD(+) = (2R)-3-phospho-glyceroyl phosphate + NADH + H(+)
- Pgk, 3-phosphoglycerate kinase (COG0126; EC 2.7.2.3): SA_RS04145 (WP_001074749.1, 396 aa)
  (2R)-3-phosphoglycerate + ATP = (2R)-3-phospho-glyceroyl phosphate + ADP
- GpmA, Phosphoglycerate mutase, BPG-dependent (COG0588; EC 5.4.2.11): SA_RS12645 (WP_001125208.1, 228 aa)
  (2R)-2-phosphoglycerate = (2R)-3-phosphoglycerate
- GpmI, Phosphoglycerate mutase, BPG-independent (COG0696; EC 5.4.2.12): SA_RS04155 (WP_001085507.1, 505 aa)
  (2R)-2-phosphoglycerate = (2R)-3-phosphoglycerate
- Eno, Enolase (COG0148; EC 4.2.1.11): SA_RS04160 (WP_001121760.1, 434 aa)
  (2R)-2-phosphoglycerate = phosphoenolpyruvate + H2O
- PykF, Pyruvate kinase (COG0469; EC 2.7.1.40): SA_RS08560 (WP_001232648.1, 585 aa)
  pyruvate + ATP = phosphoenolpyruvate + ADP + H(+)
Not found in this genome: Glk (COG0837), Hxk (COG5026), OxdD (COG2140), Pfk2 (COG4809), FbaB (COG1830), ApgM (COG3635)
